Organism: Neisseria dentiae. Proteins placed by automatic annotation (unreviewed entries).

Sub-pathway: agmatine from L-arginine
Step 1 of 1: arginine decarboxylase (EC 4.1.1.19). Genes: speA (BWD09_09010, A0A1X3D5Z2)
  L-arginine + H(+) = agmatine + CO2 [RHEA:17641]

Pathway: agmatine biosynthesis (amine and polyamine biosynthesis) in Neisseria dentiae.
